MapMan bin: Amino acid metabolism > biosynthesis > shikimate family
Species: Davidia involucrata
Database: MapMan bin assignment (PLAZA 5.0)
Identifier: 4.1.5
Parent bin: Amino acid metabolism > biosynthesis
Child terms with annotated genes: Amino acid metabolism > biosynthesis > shikimate family > shikimate pathway (27); Amino acid metabolism > biosynthesis > shikimate family > phenylalanine and tyrosine (14); Amino acid metabolism > biosynthesis > shikimate family > tryptophan (15)

Amino acid metabolism > biosynthesis > shikimate family > shikimate pathway (27):
Dinv00472, Dinv00473, Dinv00699, Dinv01282, Dinv01283, Dinv03762, Dinv03763, Dinv03764, Dinv11295, Dinv11298, Dinv11780, Dinv13216, Dinv19117, Dinv19485, Dinv25630, Dinv31329, Dinv32368, Dinv32991, Dinv33661, Dinv33662, Dinv38333, Dinv40116, Dinv41011, Dinv42694, Dinv43695,
Dinv44437, Dinv44795

Amino acid metabolism > biosynthesis > shikimate family > phenylalanine and tyrosine (14):
Dinv05418, Dinv10573, Dinv10839, Dinv11495, Dinv11661, Dinv12521, Dinv13900, Dinv16312, Dinv29426, Dinv33798, Dinv34108, Dinv36455, Dinv41451, Dinv42491

Amino acid metabolism > biosynthesis > shikimate family > tryptophan (15):
Dinv05685, Dinv10614, Dinv14372, Dinv17975, Dinv20635, Dinv21738, Dinv21739, Dinv22288, Dinv26592, Dinv28629, Dinv33471, Dinv34406, Dinv34563, Dinv35091, Dinv38569
